One subsystem of EMBL GEMs Legionella worsleiensis ATCC 49508, a genome-scale metabolic model of Legionella worsleiensis ATCC 49508: 4 reactions and 6 genes.
The model file names no subsystems; reactions are grouped by the subsystem or pathway that their identifiers have in BiGG, VMH, KEGG or MetaCyc, so a group may be only a fragment of its pathway.

- L-Malate + Nicotinamide adenine dinucleotide -> CO2 + Nicotinamide adenine dinucleotide - reduced + Pyruvate in the cytosol. Malic enzyme (NAD) (EC 1.1.1.39), encoded by WP_058492106.1 or WP_058493037.1 or WP_058494146.1.
- L-Malate + Nicotinamide adenine dinucleotide phosphate -> CO2 + Nicotinamide adenine dinucleotide phosphate - reduced + Pyruvate in the cytosol. Malic enzyme (NADP) (EC 1.1.1.40), encoded by WP_058494146.1.
- H2O + Diphosphate -> H+ + 2 Phosphate in the cytosol. Inorganic diphosphatase (EC 3.6.1.1), encoded by WP_058492110.1 or WP_058492380.1 or WP_058493217.1.
- H2O + Inorganic triphosphate -> H+ + Phosphate + Diphosphate in the cytosol. Inorganic triphosphatase (EC 3.6.1.25), encoded by WP_058492110.1.

Genes: WP_058492106.1, WP_058493037.1, WP_058494146.1, WP_058492110.1, WP_058492380.1, WP_058493217.1

Subsystem: Anaplerotic Reactions